A KEGG organism pathway
Organism: Bordetella genomosp. 8 (Prokaryotes > Bacteria > Betaproteobacteria > Bordetella)
Projected from a reference pathway through KEGG orthologs, so not all of it need apply to this organism.

Reaction sequence 1 (genes listed for only part of it):
1) Acetyl-CoA => Pyruvate. Reaction R01196 or R10866. No gene is listed for this step.
2) Pyruvate => Phosphoenolpyruvate. ATP + Pyruvate + H2O <=> AMP + Phosphoenolpyruvate + Orthophosphate (R00199, EC 2.7.9.2). Catalysed by pyruvate, water dikinase: CAL12_12200.
3) Phosphoenolpyruvate => Oxaloacetate. Orthophosphate + Oxaloacetate <=> H2O + Phosphoenolpyruvate + CO2 (R00345, EC 4.1.1.31). Catalysed by phosphoenolpyruvate carboxylase: CAL12_11140.
4) Oxaloacetate => (S)-Malate. (S)-Malate + NAD+ <=> Oxaloacetate + NADH + H+ (R00342, EC 1.1.1.37). Catalysed by malate dehydrogenase: CAL12_19285.
5) (S)-Malate <=> Fumarate. (S)-Malate <=> Fumarate + H2O (R01082, EC 4.2.1.2). Catalysed by fumarate hydratase, class I: CAL12_06365, CAL12_13095; fumarate hydratase, class II: CAL12_06420.
6) Fumarate <=> Succinate. Quinone + Succinate <=> Hydroquinone + Fumarate (R02164, EC 1.3.5.1). Catalysed by succinate dehydrogenase flavoprotein subunit: CAL12_19255; succinate dehydrogenase iron-sulfur subunit: sdhB (CAL12_19250); succinate dehydrogenase cytochrome b subunit: CAL12_19265; succinate dehydrogenase membrane anchor subunit: CAL12_19260; succinate dehydrogenase flavoprotein subunit: CAL12_07845; succinate dehydrogenase iron-sulfur subunit: CAL12_07815; succinate dehydrogenase subunit C: CAL12_07820; succinate dehydrogenase subunit D: CAL12_07825.
7) Succinate => Succinyl-CoA. ATP + Succinate + CoA <=> ADP + Orthophosphate + Succinyl-CoA (R00405, EC 6.2.1.5). Catalysed by succinyl-CoA synthetase alpha subunit: CAL12_09505; succinyl-CoA synthetase beta subunit: CAL12_09500.
8) Succinyl-CoA => 2-Oxoglutarate. Reaction R01197. No gene is listed for this step.
9) 2-Oxoglutarate => Isocitrate. Isocitrate + NADP+ <=> 2-Oxoglutarate + CO2 + NADPH + H+ (R00267, EC 1.1.1.42). Catalysed by isocitrate dehydrogenase: CAL12_01480, CAL12_21675.
10) Isocitrate => cis-Aconitate. Isocitrate <=> cis-Aconitate + H2O (R01900, EC 4.2.1.3). Catalysed by aconitate hydratase: CAL12_04540, CAL12_08165; aconitate hydratase 2 / 2-methylisocitrate dehydratase: CAL12_19405; aconitate hydratase A / 2-methylisocitrate dehydratase: CAL12_04540, CAL12_08165, CAL12_22885.
11) cis-Aconitate => Citrate. Citrate <=> cis-Aconitate + H2O (R01325, EC 4.2.1.3). Catalysed by aconitate hydratase: CAL12_04540, CAL12_08165; aconitate hydratase 2 / 2-methylisocitrate dehydratase: CAL12_19405; aconitate hydratase A / 2-methylisocitrate dehydratase: CAL12_04540, CAL12_08165, CAL12_22885.
12) Citrate => (3S)-Citryl-CoA. Reaction R01322. No gene is listed for this step.
13) (3S)-Citryl-CoA => Oxaloacetate + Acetyl-CoA. Reaction R00354. No gene is listed for this step.

Further reactions:
* Acetyl-CoA => Malonyl-CoA. ATP + Acetyl-CoA + HCO3- <=> ADP + Orthophosphate + Malonyl-CoA (R00742, EC 6.4.1.2). Catalysed by acetyl-CoA carboxylase, biotin carboxylase subunit: CAL12_24865; acetyl-CoA carboxylase carboxyl transferase subunit alpha: CAL12_07620; acetyl-CoA carboxylase carboxyl transferase subunit beta: CAL12_08270; acetyl-CoA carboxylase biotin carboxyl carrier protein: CAL12_24870.
* 3-Hydroxypropionyl-CoA => Propenoyl-CoA. 3-Hydroxypropionyl-CoA <=> Propenoyl-CoA + H2O (R03045, EC 4.2.1.116). Catalysed by 3-hydroxypropionyl-coenzyme A dehydratase: CAL12_16285.
* 3-Methylfumaryl-CoA => (3S)-Citramalyl-CoA. 3-Methylfumaryl-CoA + H2O <=> (3S)-Citramalyl-CoA (R09282, EC 4.2.1.153). Catalysed by 3-methylfumaryl-CoA hydratase: CAL12_00050.
* Acetoacetyl-CoA => Acetyl-CoA. 2 Acetyl-CoA <=> CoA + Acetoacetyl-CoA (R00238, EC 2.3.1.9). Catalysed by acetyl-CoA C-acetyltransferase: CAL12_00535, CAL12_01425, CAL12_04410, CAL12_08805.
* 10-Formyltetrahydrofolate => 5,10-Methenyltetrahydrofolate. 5,10-Methenyltetrahydrofolate + H2O <=> 10-Formyltetrahydrofolate + H+ (R01655, EC 3.5.4.9). Catalysed by methylenetetrahydrofolate dehydrogenase (NADP+) / methenyltetrahydrofolate cyclohydrolase: CAL12_06115, CAL12_11725.
* 5,10-Methenyltetrahydrofolate => 5,10-Methylenetetrahydrofolate. 5,10-Methylenetetrahydrofolate + NADP+ <=> 5,10-Methenyltetrahydrofolate + NADPH (R01220, EC 1.5.1.5). Catalysed by methylenetetrahydrofolate dehydrogenase (NADP+) / methenyltetrahydrofolate cyclohydrolase: CAL12_06115, CAL12_11725.
* 5,10-Methylenetetrahydrofolate => 5-Methyltetrahydrofolate. 5-Methyltetrahydrofolate + NAD+ <=> 5,10-Methylenetetrahydrofolate + NADH + H+ (R07168, EC 1.5.1.54). Catalysed by methylenetetrahydrofolate reductase (NADH): CAL12_26610.
* Acetyl phosphate <=> Acetate. ATP + Acetate <=> ADP + Acetyl phosphate (R00315, EC 2.7.2.1). Catalysed by acetate kinase: CAL12_21345.
* Acetate => Acetyl-CoA. ATP + Acetate + CoA <=> AMP + Diphosphate + Acetyl-CoA (R00235, EC 6.2.1.1). Catalysed by acetyl-CoA synthetase: CAL12_08540, CAL12_08675, CAL12_21650.

This pathway is Carbon fixation pathways in prokaryotes - Bordetella genomosp. 8.
KEGG pathway bgv00720
Class: Metabolism > Energy metabolism

Carbon fixation is an important pathway for autotrophs living in various environments. Plants and cyanobacteria fix CO2 as organic compounds using solar energy mainly by the reductive pentose phosphate cycle (also called Calvin cycle, Calvin-Benson cycle, or Calvin-Benson-Bassham cycle). There are, at least, five additional carbon fixation pathways known to exist in autotrophic bacteria and archaea, which differ in reducing compounds, energy source, and oxygen sensitivity of enzymes. (i) The reductive citric acid cycle (Arnon-Buchanan cycle) is found in microaerophiles and anaerobes, such as green sulfur bacteria. In one complete turn of this cycle, four molecules of CO2 are fixed by the enzymes that are sensitive to oxygen, resulting in the production of one molecule of oxaloacetate, which is itself an intermediate of the cycle. (ii) The reductive acetyl-CoA pathway (Wood-Ljungdahl pathway) is found in strictly anaerobic bacteria and archaea (Proteobacteria, Planctomycetes, Spirochaetes, and Euryarchaeota), some of which are methane-forming. A bifunctional enzyme, carbon monoxide dehydrogenase/acetyl-CoA synthase, catalyzes the reactions from CO2 to CO and from CO2 to a methyl group, and then to generate acetyl-CoA. (iii) The 3-hydroxypropionate bicycle is found in some green non-sulphur bacteria of the family Chloroflexaceae. In one complete turn of this bicycle, three molecules of bicarbonate are converted into one molecule of pyruvate. In addition, this bicycle provides the secondary benefit of useful intermediates for biosynthesis: acetyl-CoA, glyoxylate, and succinyl-CoA. (iv) The hydroxypropionate-hydroxybutyrate cycle is found in aerobic Crenarchaeota, Acidianus, Metallosphaera, and Sulfolobales. Some of the intermediates and the carboxylation reactions are the same as in the 3-hydroxypropionate bicycle. One complete turn of this cycle generates two molecules of acetyl-CoA, one of which is reutilized in the the cycle and the other is removed for cell material biosynthesis. (v) The dicarboxylate-hydroxybutyrate cycle was named after its intermediates: succinate (a kind of dicarboxylate) and hydroxybutyrate. This cycle has been found only in Ignicoccus hospitals, a strictly anaerobic hyperthermophilic archaea. Recent genome study suggests that this cycle may exist in Desulfurococcales (to which Ignicoccus belongs) and Thermoproteales (a taxon close to the origin of archaea). The first half of the cycle, from acetyl-CoA to succinate-CoA, corresponds to the reductive citric acid cycle and the latter half of the cycle, from succinate-CoA to two molecules of acetyl-CoA, corresponds to the hydroxypropionate-hydroxybutyrate cycle.
